A KEGG organism pathway
Organism: Spirosoma pollinicola (Prokaryotes > Bacteria > Bacteroidota > Spirosoma)
Projected from a reference pathway through KEGG orthologs, so not all of it need apply to this organism.

Reactions:
- L-Tyrosine <=> 3-(4-Hydroxyphenyl)pyruvate. L-Tyrosine + 2-Oxoglutarate <=> 3-(4-Hydroxyphenyl)pyruvate + L-Glutamate (R00734, EC 2.6.1.1, 2.6.1.9). Catalysed by aspartate aminotransferase: CWM47_05235; histidinol-phosphate aminotransferase: CWM47_08690, CWM47_26780, hisC (CWM47_30545).
- Prephenate => 3-(4-Hydroxyphenyl)pyruvate. Prephenate + NAD+ <=> 3-(4-Hydroxyphenyl)pyruvate + CO2 + NADH + H+ (R01728, EC 1.3.1.12). Catalysed by prephenate dehydrogenase: CWM47_24500.

Name of this pathway: Novobiocin biosynthesis - Spirosoma pollinicola
KEGG pathway spir00401
Class: Metabolism > Biosynthesis of other secondary metabolites
